Organism: Penicillium freii. Proteins placed by automatic annotation (unreviewed entries).

Sub-pathway: AMP from adenine
Step 1 of 1: adenine phosphoribosyltransferase (EC 2.4.2.7). Genes: ACN42_g8702 (A0A101MDK1)
  AMP + diphosphate = 5-phospho-alpha-D-ribose 1-diphosphate + adenine [RHEA:16609]

Sub-pathway: AMP from adenosine
Step 1 of 1: adenosine kinase (EC 2.7.1.20). Genes: ACN42_g2455 (A0A117NQX3)
  adenosine + ATP = AMP + ADP + H(+) [RHEA:20824]

Pathway: AMP biosynthesis via salvage pathway (purine metabolism) in Penicillium freii.
